Fatty acids biosynthesis in Pontimonas salivibrio CL-TW6

Genome GCF_002950575.1 (Actinomycetota); 9 of 15 orthologous groups present.

- FabD, Malonyl CoA-acyl carrier protein transacylase (COG0331; EC 2.3.1.39): C3B54_RS04450 (WP_104913426.1, 302 aa)
  holo-[ACP] + malonyl-CoA = malonyl-[ACP] + CoA
- FabH, 3-oxoacyl-[acyl-carrier-protein] synthase III (COG0332; EC 2.3.1.41;EC 2.3.1.180): C3B54_RS04445 (WP_104913425.1, 333 aa)
  a fatty acyl-[ACP] + malonyl-[ACP] + H(+) = a 3-oxoacyl-[ACP] + holo-[ACP] + CO2; malonyl-[ACP] + acetyl-CoA + H(+) = 3-oxobutanoyl-[ACP] + CO2 + CoA
- FabG, 3-oxoacyl-[acyl-carrier-protein] reductase (COG1028; EC 1.1.1.100): C3B54_RS01280 (WP_104912893.1, 251 aa), C3B54_RS04175 (WP_104913380.1, 252 aa), C3B54_RS04995 (WP_104913519.1, 255 aa), C3B54_RS05130 (WP_104913541.1, 236 aa), C3B54_RS06285 (WP_158665570.1, 260 aa), C3B54_RS06590 (WP_104914316.1, 239 aa), C3B54_RS06615 (WP_104913794.1, 256 aa), C3B54_RS06685 (WP_104913808.1, 253 aa), C3B54_RS07125 (WP_104913880.1, 267 aa), C3B54_RS07320 (WP_104914337.1, 267 aa), C3B54_RS07785 (WP_104913990.1, 250 aa)
  a (3R)-hydroxyacyl-[ACP] + NADP(+) = a 3-oxoacyl-[ACP] + NADPH + H(+)
- FabB, 3-oxoacyl-[acyl-carrier-protein] synthase (COG0304; EC 2.3.1.41): C3B54_RS04435 (WP_104913423.1, 410 aa)
  a fatty acyl-[ACP] + malonyl-[ACP] + H(+) = a 3-oxoacyl-[ACP] + holo-[ACP] + CO2
- PaaJ, Acetyl-CoA acetyltransferase (COG0183; EC 2.3.1.9): C3B54_RS06540 (WP_104913782.1, 390 aa)
  2 acetyl-CoA = acetoacetyl-CoA + CoA
- FadB, 3-hydroxyacyl-CoA dehydrogenase (COG1250; EC 1.1.1.35): C3B54_RS06560 (WP_211286286.1, 307 aa)
  a (3S)-3-hydroxyacyl-CoA + NAD(+) = a 3-oxoacyl-CoA + NADH + H(+)
- CaiD, Enoyl-CoA hydratase/carnithine racemase (COG1024; EC 4.2.1.17;EC 4.2.1.149): C3B54_RS06255 (WP_104913730.1, 252 aa)
  (1) a 4-saturated-(3S)-3-hydroxyacyl-CoA = a (3E)-enoyl-CoA + H2O. (2) a (3S)-3-hydroxyacyl-CoA = a (2E)-enoyl-CoA + H2O; (R)-carnitinyl-CoA = crotonobetainyl-CoA + H2O
- CaiA, Acyl-CoA dehydrogenase (COG1960; EC 1.3.99.-): C3B54_RS01115 (WP_104912870.1, 366 aa)
- AcpP, Acyl carrier protein (COG0236): C3B54_RS04440 (WP_104913424.1, 81 aa)
Not found in this genome: AccA (COG0825), AccB (COG0511), AccC (COG0439), AccD (COG0777), FabA (COG0764), FabI (COG0623)
